# Protein homeostasis > autophagy > phagophore expansion > membrane shuttling > ATG9-transport factor (ATG27)

Organism: Triticum turgidum
Source: MapMan bin assignment (PLAZA 5.0)

Genes assigned to this bin (2):
- TRITD4Av1G055010
- TRITD4Bv1G118610

Identifier: 19.3.3.5.2
Parent bin: Protein homeostasis > autophagy > phagophore expansion > membrane shuttling
